A KEGG organism pathway
Organism: Castanea sativa (European chestnut) (Eukaryotes > Plants > Eudicots > Beech family)
The steps and any description are KEGG's general ones. This genome's genes are matched to them by orthology.
Only part of this genome's gene assignments is listed here.

Reaction sequence 1 (genes listed for only part of it)
1. Acetyl-CoA + Oxaloacetate <=> Citrate. Reaction R00351.
2. Citrate <=> cis-Aconitate. Reaction R01325.
3. cis-Aconitate <=> Isocitrate. Reaction R01900.
4. Isocitrate => Glyoxylate. Isocitrate <=> Succinate + Glyoxylate (R00479, EC 4.1.3.1). Catalysed by isocitrate/methylisocitrate lyase: 142641765.
5. Acetyl-CoA + Glyoxylate <=> (S)-Malate. (S)-Malate + CoA <=> Acetyl-CoA + H2O + Glyoxylate (R00472, EC 2.3.3.9). Catalysed by malate synthase: 142632156.
6. (S)-Malate <=> Oxaloacetate. (S)-Malate + NAD+ <=> Oxaloacetate + NADH + H+ (R00342, EC 1.1.1.37). Catalysed by malate dehydrogenase: 142625670.

Reaction sequence 2 (genes listed for only part of it)
1. D-Ribulose 1,5-bisphosphate => 2-Phosphoglycolate + 3-Phospho-D-glycerate. D-Ribulose 1,5-bisphosphate + Oxygen <=> 3-Phospho-D-glycerate + 2-Phosphoglycolate (R03140, EC 4.1.1.39). Catalysed by ribulose-bisphosphate carboxylase large chain: rbcL (63648121); ribulose-bisphosphate carboxylase small chain: 142621710.
2. 2-Phosphoglycolate => Glycolate. 2-Phosphoglycolate + H2O <=> Glycolate + Orthophosphate (R01334, EC 3.1.3.18). Catalysed by phosphoglycolate phosphatase: 142607690.
3. Glycolate + Oxygen <=> Glyoxylate + Hydrogen peroxide (R00475, EC 1.1.3.15). Catalysed by (S)-2-hydroxy-acid oxidase: 142637302.
4. Hydrogen peroxide => Oxygen. Reaction R00009.
5. From the product of step 3: Glyoxylate + L-Glutamate => 2-Oxoglutarate + Glycine. Glycine + 2-Oxoglutarate <=> Glyoxylate + L-Glutamate (R00372, EC 2.6.1.44). Catalysed by alanine-glyoxylate transaminase / (R)-3-amino-2-methylpropionate-pyruvate transaminase: 142608097, 142609639, 142624609; alanine-glyoxylate transaminase / serine-glyoxylate transaminase / serine-pyruvate transaminase: 142605529.
* Alternative to step 5: Glyoxylate => Glycine. L-Alanine + Glyoxylate <=> Pyruvate + Glycine (R00369, EC 2.6.1.44). Catalysed by alanine-glyoxylate transaminase / (R)-3-amino-2-methylpropionate-pyruvate transaminase: 142608097, 142609639, 142624609; alanine-glyoxylate transaminase / serine-glyoxylate transaminase / serine-pyruvate transaminase: 142605529.
6. Glycine => L-Serine. Reaction R00945.
7. L-Serine + Glyoxylate <=> Hydroxypyruvate + Glycine (R00588, EC 2.6.1.45). Catalysed by alanine-glyoxylate transaminase / serine-glyoxylate transaminase / serine-pyruvate transaminase: 142605529.
8. Hydroxypyruvate => D-Glycerate. D-Glycerate + NAD+ <=> Hydroxypyruvate + NADH + H+ (R01388, EC 1.1.1.29, 1.1.1.81). Catalysed by glycerate dehydrogenase: 142643532; glyoxylate/hydroxypyruvate reductase: 142613900. Alternatively: D-Glycerate + NADP+ <=> Hydroxypyruvate + NADPH + H+ (R01392, EC 1.1.1.79, 1.1.1.81). Catalysed by glyoxylate/hydroxypyruvate reductase: 142613900.
9. D-Glycerate => 3-Phospho-D-glycerate. ATP + D-Glycerate <=> ADP + 3-Phospho-D-glycerate (R01514, EC 2.7.1.31). Catalysed by D-glycerate 3-kinase: 142637049.
10. From the product of step 7: Glycine => Ammonia. Glycine + Tetrahydrofolate + NAD+ <=> 5,10-Methylenetetrahydrofolate + Ammonia + CO2 + NADH + H+ (R01221, EC 1.4.1.27). Catalysed by dihydrolipoyl dehydrogenase: 142624347; glycine cleavage system H protein: 142643992.

Further reactions
* Glycolate <=> Glyoxylate. Glycolate + NADP+ <=> Glyoxylate + NADPH + H+ (R00465, EC 1.1.1.79). Catalysed by glyoxylate/hydroxypyruvate reductase: 142613900.
* Glycolate <=> Glyoxylate. Glycolate + NAD+ <=> Glyoxylate + NADH + H+ (R00717, EC 1.1.1.29). Catalysed by glycerate dehydrogenase: 142643532.
* L-Glutamine + 2-Oxoglutarate => L-Glutamate. 2 L-Glutamate + 2 Oxidized ferredoxin <=> L-Glutamine + 2-Oxoglutarate + 2 Reduced ferredoxin + 2 H+ (R00021, EC 1.4.7.1). Catalysed by glutamate synthase (ferredoxin): 142610651.
* Acetate => Acetyl-CoA. ATP + Acetate + CoA <=> AMP + Diphosphate + Acetyl-CoA (R00235, EC 6.2.1.1). Catalysed by acetyl-CoA synthetase: 142643871; acetate/butyrate---CoA ligase: 142623161.
* N-Formylderivatives => Formate. Formamide + H2O <=> Formate + Ammonia (R00524, EC 3.5.1.49). Catalysed by formamidase: 142626283.
* N-Formylderivatives => Formate. 10-Formyltetrahydrofolate + H2O <=> Formate + Tetrahydrofolate (R00944, EC 3.5.1.10). Catalysed by formyltetrahydrofolate deformylase: 142612848.

This pathway is Glyoxylate and dicarboxylate metabolism - Castanea sativa (European chestnut).
KEGG pathway csaa00630
Class: Metabolism > Carbohydrate metabolism

Modules complete in this genome
* Glyoxylate cycle (M00012)
